Organism: Miscanthus sinensis
Source: MsinensisCyc enzyme list, placed on PMN pathways by enzyme name (computationally predicted pathway/genome database)

Steps:
1. S-adenosyl-L-methionine + (8S)-8-amino-7-oxononanoate <=> S-adenosyl-4-methylsulfanyl-2-oxobutanoate + (7R,8S)-diaminononanoate (EC 2.6.1.62)
   enzyme: 7,8-diaminopelargonic acid synthase, encoded by Misin01G445700
2. (7R,8S)-diaminononanoate + CO2 + ATP => dethiobiotin + phosphate + ADP + 3 H+ (EC 6.3.3.3)
   enzyme: dethiobiotin synthetase, encoded by Misin01G445700
3. 2 S-adenosyl-L-methionine + a sulfurated [sulfur carrier] + dethiobiotin + 2 reduced [2Fe-2S] ferredoxin => an unsulfurated [sulfur carrier] + biotin + 2 5'-deoxyadenosine + 2 L-methionine + 2 oxidized [2Fe-2S] ferredoxin (EC 2.8.1.6)
   enzyme: biotin synthase, encoded by Misin07G118400, Misin15G207800, Misin15G112200, Misin08G119700, Misin19G077500, Misin04G246100, Misin04G198400, Misin03G179800, Misin13G172800, Misin03G225100, MisinT448900, Misin18G062300

Genes (13): Misin01G445700, Misin07G118400, Misin15G207800, Misin15G112200, Misin08G119700, Misin19G077500, Misin04G246100, Misin04G198400, Misin03G179800, Misin13G172800, Misin03G225100, MisinT448900, Misin18G062300

This is the pathway biotin biosynthesis from 8-amino-7-oxononanoate I

Identifier: PWY0-1507
Synonyms: biotin biosynthesis from 7-keto-8-aminopelargonate
Pathway class: Biotin Biosynthesis
Linked pathways: (8S)-8-amino-7-oxononanoate -> 8-amino-7-oxononanoate biosynthesis I; (8S)-8-amino-7-oxononanoate -> 8-amino-7-oxononanoate biosynthesis I
Evidence in the reference record: experimental

Summary (from the reference record of this pathway):
General information: biotin is a water soluble, heterocyclic cofactor for a small number of enzymes that facilitate the transfer of CO2 during carboxylation, decarboxylation and transcarboxylation reactions involved in fatty acid and carbohydrate metabolism [PMID 11706201, 15012185]. The biotin-requiring enzymes identified so far (including acetyl-CoA carboxylase, CPLX-6021, propionyl-CoA carboxylase, and pyruvate carboxylase) play essential roles in cell metabolism [PMID 8676868]. Biotin may also have functions in metabolism other than its mere catalytic role as an enzyme cofactor. It has been shown that biotin also carries out non-catalytic functions in the expression of methylcrotonyl-CoA carboxylase in Arabidopsis biotin-auxotroph mutants, by modulating and regulating gene expression [PMID 12644697]. Biotin biosynthesis is found in plants, bacteria (see BIOTIN-SYNTHESIS-PWY) and certain fungi. Although animals and most fungi cannot synthesize their own biotin, a daily intake is required for normal growth and development [PMID 11322938]. The biotin biosynthetic pathway has been explored in detail in bacteria (BIOTIN-SYNTHESIS-PWY). The ongoing success in sequencing whole genomes from other organisms has provided evidence that the general steps in bacterial biotin synthesis are conserved in plants [PMID 11322938]. About this pathway: The biotin pathway has been investigated using biotin-auxotroph mutants of bacteria and Arabidopsis thaliana. In Arabidopsis it could be shown that two enzymes correspond to certain mutations bio1 which has been shown to encode the biotin biosynthetic enzyme 7, 8-diaminopelargonic acid aminotransferase [PMID 8676868] and bio2 which encodes for the biotin synthase [PMID 8680961]. Biotin synthase is regarded as a key enzyme of the pathway. Despite of extensive studies the catalytic mechanism of this last step remains enigmatic and all the components involved in the reaction are not known yet. The reaction involves the insertion of a sulfur atom between the C 6 and C 9 of the imidazolidone ring of dethiobiotin and requires S-adenosyl-methionine (AdoMet) and a physiological reduction system to assemble the thiophene ring of biotin [PMID 0009501126]. During the reaction a radical species is generated by the reductive cleavage of AdoMet to introduce sulfur into dethiobiotin [PMID 11322938, 12714594]. The source of the sulfur in plants is not yet established but it has been proposed that biotin synthase itself may act as immediate sulfur donor hence proposing that biotin synthase is a reactant as well as a catalyst [PMID 9920791]. However, the biotin synthase activity could be clearly demonstrated in Arabidopsis utilizing the synthase and accessory proteins from E. coli [PMID 11706201]. It has been shown that mitochondrial components are necessary for the function of the enzyme, acting similar to the flavodoxin reduction system found in E. coli. The mitochondrial components identified were adrenodoxin, adrenodoxin reductase and cystein desulfurase (Nfs1) which proved to be essential for the plant biotin synthase reaction and accommodates the cellular location of the enzyme [PMID 12714594]. While the plant pathway is very similar to the bacterial one, a stable intermediate (9-mercaptodethiobiotin) was identified from cell cultures of lavender which differs from the pathway found in bacterial cells [PMID 8223585]. This compound is involved in the last step in biotin biosynthesis. The reaction, catalyzed by biotin synthase, is very complex and not yet fully understood. Furthermore, biotin synthase is the only enzyme of the pathway which has been investigated in plants on the molecular level [PMID 8680961, 9428635, 11706201, 12714594]. The enzyme catalyzing the first committed step of the biotin biosynthesis, i.e. 8-amino-7-oxononanoate synthase (AtbioF) is localised in the cytosol and not in the mitochondrium as is the last enzyme of the pathway biotin synthase. That strongly indicates that this pathway is compartimentalized which is also in contrast to the bacterial variant [PMID 16299174]. This complex spatial organization of biotin metabolism is comparable to the tetrahydrofolate biosynthesis (tetrahydrofolate biosynthesis II), another vitamin synthesized only by plants and microorganisms.
